Flavobacterium psychrophilum 160401-1/5N-R2
===========================================

Carbohydrate-active enzymes of this genome, by CAZy family (locus or protein name [GenBank protein]).
Taxonomy ID: 96345
Lineage: cellular organisms; Bacteria; Pseudomonadati; FCB group; Bacteroidota/Chlorobiota group; Bacteroidota; Flavobacteriia; Flavobacteriales; Flavobacteriaceae; Flavobacterium
Glycoside Hydrolases (GH) in 9 proteins; GlycosylTransferases (GT) in 52 proteins; Carbohydrate Esterases (CE) in 4 proteins; Carbohydrate-Binding Modules (CBM) in 6 proteins

GH3
  MUG70_05555 [UOP38932.1]
GH5
  MUG70_04435 [UOP38729.1]
GH13
  MUG70_12445 [UOP37878.1]
GH23
  MUG70_01750 [UOP38222.1]
GH23+CBM50+CBM50+CBM50+CBM50
  MUG70_10905 [UOP37590.1]
GH25
  MUG70_08460 [UOP37123.1]
GH73
  MUG70_02300 (fragment) [UOP38327.1]
GH73+CBM50
  MUG70_08295 [UOP37090.1]
GH171
  MUG70_09260 [UOP37272.1]
GT2
  MUG70_08590 [UOP37146.1]
  MUG70_04420 [UOP38726.1]
  MUG70_03650 [UOP38587.1]
  MUG70_02665 [UOP38398.1]
  MUG70_08520 [UOP37132.1]
  MUG70_03600 [UOP38577.1]
  MUG70_07950 [UOP37028.1]
  MUG70_11705 [UOP37739.1]
  MUG70_08525 [UOP37133.1]
  MUG70_09155 [UOP37256.1]
  MUG70_09565 [UOP39113.1]
  MUG70_02510 [UOP38368.1]
  MUG70_10685 [UOP37547.1]
  MUG70_11950 [UOP37786.1]
  MUG70_08720 [UOP37172.1]
  MUG70_03640 [UOP38585.1]
  MUG70_06405 [UOP36745.1]
  MUG70_09150 [UOP37255.1]
  MUG70_05015 [UOP38841.1]
  MUG70_02515 [UOP38369.1]
  MUG70_08575 [UOP37143.1]
  MUG70_08570 [UOP37142.1]
  MUG70_03620 [UOP38581.1]
GT4
  MUG70_08500 [UOP37128.1]
  MUG70_03615 [UOP38580.1]
  MUG70_01835 [UOP38238.1]
  MUG70_08530 [UOP37134.1]
  MUG70_03655 [UOP38588.1]
  MUG70_02500 [UOP38366.1]
  MUG70_08580 [UOP37144.1]
  MUG70_08695 [UOP37167.1]
  MUG70_08505 [UOP37129.1]
  MUG70_05535 (BshA) [UOP38928.1]
GT5
  MUG70_11445 (fragment) [UOP37693.1]
GT9
  MUG70_10650 [UOP39118.1]
GT19
  MUG70_09940 (LpxB) [UOP37404.1]
GT28
  MUG70_01535 (MurG) [UOP38181.1]
GT30
  MUG70_00440 [UOP37975.1]
GT51
  MUG70_10030 (MtgA) [UOP37422.1]
  MUG70_10935 [UOP37595.1]
  MUG70_09450 (PbpC) [UOP37310.1]
  MUG70_11400 [UOP37684.1]
GT119
  MUG70_10400 (RodA) [UOP37493.1]
  MUG70_01530 [UOP38180.1]
GTnc
  MUG70_00245 [UOP37938.1]
  MUG70_08595 [UOP37147.1]
  MUG70_08560 [UOP37140.1]
  MUG70_04440 [UOP38730.1]
  MUG70_07370 [UOP36918.1]
  MUG70_02825 [UOP38430.1]
  MUG70_02495 [UOP38365.1]
  MUG70_05630 [UOP38947.1]
CE4
  MUG70_12385 [UOP37870.1]
  MUG70_09595 [UOP37338.1]
CE11
  MUG70_04625 [UOP38765.1]
CE14
  MUG70_06065 (Bshb1) [UOP39033.1]
CBM50
  MUG70_09050 (LysM) [UOP37236.1]
CBM50+CBM50+CBM50
  MUG70_08360 [UOP37103.1]
  MUG70_02345 [UOP38336.1]
CBM50+CBM50+CBM50+CBM50
  MUG70_02340 [UOP38335.1]